Spermidine biosynthesis in Chondromyces apiculatus DSM 436

Class: Amine and polyamine biosynthesis. Proteins placed by automatic annotation (unreviewed entries).

Sub-pathway: spermidine from putrescine
Step 1 of 1: spermidine synthase (EC 2.5.1.16). Genes: speE (CAP_3837, A0A017T883), speE (CAP_0230, A0A017TEZ4)
  S-adenosyl 3-(methylsulfanyl)propylamine + putrescine = S-methyl-5'-thioadenosine + spermidine + H(+) [RHEA:12721]
